# Carbon fixation pathways in prokaryotes - Pantoea alhagi
KEGG pathway palh00720
Organism: Pantoea alhagi (Prokaryotes > Bacteria > Enterobacteria > Pantoea)
The steps and any description are KEGG's general ones. This genome's genes are matched to them by orthology.
Class: Metabolism > Energy metabolism

## Phosphate acetyltransferase-acetate kinase pathway, acetyl-CoA => acetate (module M00579, complete in this genome)
(1) Acetyl-CoA <=> Acetyl phosphate. Acetyl-CoA + Orthophosphate <=> CoA + Acetyl phosphate (R00230, EC 2.3.1.8). Catalysed by phosphate acetyltransferase: B1H58_13605.
(2) Acetyl phosphate <=> Acetate. ATP + Acetate <=> ADP + Acetyl phosphate (R00315, EC 2.7.2.1). Catalysed by acetate kinase: B1H58_13610.

## Reductive citrate cycle (Arnon-Buchanan cycle) (module M00173, partly present)
(1) Acetyl-CoA => Pyruvate. Reaction R01196 or R10866. No gene is listed for this step.
(2) Pyruvate => Phosphoenolpyruvate. ATP + Pyruvate + H2O <=> AMP + Phosphoenolpyruvate + Orthophosphate (R00199, EC 2.7.9.2). Catalysed by pyruvate, water dikinase: B1H58_18200.
(3) Phosphoenolpyruvate => Oxaloacetate. Orthophosphate + Oxaloacetate <=> H2O + Phosphoenolpyruvate + CO2 (R00345, EC 4.1.1.31). Catalysed by phosphoenolpyruvate carboxylase: B1H58_08325.
(4) Oxaloacetate => (S)-Malate. (S)-Malate + NAD+ <=> Oxaloacetate + NADH + H+ (R00342, EC 1.1.1.37). Catalysed by malate dehydrogenase: B1H58_05255.
(5) (S)-Malate <=> Fumarate. (S)-Malate <=> Fumarate + H2O (R01082, EC 4.2.1.2). Catalysed by fumarate hydratase, class II: B1H58_17845.
(6) Fumarate <=> Succinate. Quinone + Succinate <=> Hydroquinone + Fumarate (R02164, EC 1.3.5.1). Catalysed by succinate dehydrogenase flavoprotein subunit: B1H58_01100; succinate dehydrogenase iron-sulfur subunit: sdhB (B1H58_01095); succinate dehydrogenase cytochrome b subunit: B1H58_01110; succinate dehydrogenase membrane anchor subunit: B1H58_01105; succinate dehydrogenase flavoprotein subunit: B1H58_09850; succinate dehydrogenase iron-sulfur subunit: B1H58_09845; succinate dehydrogenase subunit C: B1H58_09840; succinate dehydrogenase subunit D: B1H58_09835.
(7) Succinate => Succinyl-CoA. ATP + Succinate + CoA <=> ADP + Orthophosphate + Succinyl-CoA (R00405, EC 6.2.1.5). Catalysed by succinyl-CoA synthetase alpha subunit: B1H58_01075; succinyl-CoA synthetase beta subunit: B1H58_01080.
(8) Succinyl-CoA => 2-Oxoglutarate. Reaction R01197. No gene is listed for this step.
(9) 2-Oxoglutarate => Isocitrate. Isocitrate + NADP+ <=> 2-Oxoglutarate + CO2 + NADPH + H+ (R00267, EC 1.1.1.42). Catalysed by isocitrate dehydrogenase: B1H58_19555.
(10) Isocitrate => cis-Aconitate. Isocitrate <=> cis-Aconitate + H2O (R01900, EC 4.2.1.3). Catalysed by aconitate hydratase A / 2-methylisocitrate dehydratase: B1H58_16920.
(11) cis-Aconitate => Citrate. Citrate <=> cis-Aconitate + H2O (R01325, EC 4.2.1.3). Catalysed by aconitate hydratase A / 2-methylisocitrate dehydratase: B1H58_16920.
(12) Citrate => (3S)-Citryl-CoA. Reaction R01322. No gene is listed for this step.
(13) (3S)-Citryl-CoA => Oxaloacetate + Acetyl-CoA. Reaction R00354. No gene is listed for this step.

## Further reactions
* Acetyl-CoA => Malonyl-CoA. ATP + Acetyl-CoA + HCO3- <=> ADP + Orthophosphate + Malonyl-CoA (R00742, EC 6.4.1.2). Catalysed by acetyl-CoA carboxylase, biotin carboxylase subunit: B1H58_05375; acetyl-CoA carboxylase carboxyl transferase subunit alpha: B1H58_02995; acetyl-CoA carboxylase carboxyl transferase subunit beta: B1H58_13455; acetyl-CoA carboxylase biotin carboxyl carrier protein: B1H58_05370.
* 10-Formyltetrahydrofolate => 5,10-Methenyltetrahydrofolate. 5,10-Methenyltetrahydrofolate + H2O <=> 10-Formyltetrahydrofolate + H+ (R01655, EC 3.5.4.9). Catalysed by methylenetetrahydrofolate dehydrogenase (NADP+) / methenyltetrahydrofolate cyclohydrolase: B1H58_01560.
* 5,10-Methenyltetrahydrofolate => 5,10-Methylenetetrahydrofolate. 5,10-Methylenetetrahydrofolate + NADP+ <=> 5,10-Methenyltetrahydrofolate + NADPH (R01220, EC 1.5.1.5). Catalysed by methylenetetrahydrofolate dehydrogenase (NADP+) / methenyltetrahydrofolate cyclohydrolase: B1H58_01560.
* 5,10-Methylenetetrahydrofolate => 5-Methyltetrahydrofolate. 5-Methyltetrahydrofolate + NAD+ <=> 5,10-Methylenetetrahydrofolate + NADH + H+ (R07168, EC 1.5.1.54). Catalysed by methylenetetrahydrofolate reductase (NADH): B1H58_08320.
* Acetate => Acetyl-CoA. ATP + Acetate + CoA <=> AMP + Diphosphate + Acetyl-CoA (R00235, EC 6.2.1.1). Catalysed by acetyl-CoA synthetase: B1H58_09500.

## Modules complete in this genome
* Phosphate acetyltransferase-acetate kinase pathway, acetyl-CoA => acetate (M00579)
